NAD metabolism in Enterobacter aerogenes ERR2221162
Subsystem of AGORA2 Enterobacter aerogenes ERR2221162, a genome-scale metabolic model of Enterobacter aerogenes ERR2221162, version 2.01. It holds 18 reactions and 17 genes.

1. L-aspartate oxidase, EC 1.4.3.16
   L-aspartate + H2O + O2 -> Hydrogen peroxide + Ammonium + Oxaloacetate  (cytosol)
   Genes: ERR2221162.contigs.RAST.CDS.1886

2. L-aspartate oxidase, EC 1.4.3.16
   L-aspartate + Fumarate -> H+ + Iminoaspartate + Succinate  (cytosol)

3. quinolinate synthase, EC 4.1.99.-
   Dihydroxyacetone phosphate + Iminoaspartate -> 2 H2O + phosphate + quinolinate(2-)  (cytosol)
   Genes: ERR2221162.contigs.RAST.CDS.2413

4. Nicotinate-Nucleotide Diphosphorylase (Carboxylating), EC 2.4.2.19
   2 H+ + 5-Phospho-alpha-D-ribose 1-diphosphate + quinolinate(2-) -> CO2 + Nicotinate D-ribonucleotide + Diphosphate  (cytosol)
   Genes: ERR2221162.contigs.RAST.CDS.2698

5. Nicotinate-Nucleotide Adenylyltransferase, EC 2.7.7.1, 2.7.7.18
   ATP + H+ + Nicotinate D-ribonucleotide -> Deamino-NAD+ + Diphosphate  (cytosol)
   Genes: ERR2221162.contigs.RAST.CDS.1834

6. NAD synthase (nh3), EC 6.3.1.5, 6.3.5.1
   ATP + Deamino-NAD+ + Ammonium -> AMP + H+ + NAD+ + Diphosphate  (cytosol)
   Genes: ERR2221162.contigs.RAST.CDS.3681

7. Nicotinate-nucleotide dimethylbenzimidazole phosphoribosyltransferase, EC 2.4.2.21
   5,6-Dimethylbenzimidazole + Nicotinate D-ribonucleotide -> N1-(5-Phospho-alpha-D-ribosyl)-5,6-dimethylbenzimidazole + H+ + Nicotinate  (cytosol)
   Genes: ERR2221162.contigs.RAST.CDS.1629

8. NAPRTase, EC 2.4.2.11
   H+ + Nicotinate + 5-Phospho-alpha-D-ribose 1-diphosphate -> Nicotinate D-ribonucleotide + Diphosphate  (cytosol)
   Genes: ERR2221162.contigs.RAST.CDS.2928

9. Nicotinate D-Ribonucleotide Phosphohydrolase, EC 3.1.3.-, 3.1.3.5
   H2O + Nicotinate D-ribonucleotide -> Nicotinate D-ribonucleoside + phosphate  (cytosol)
   Genes: ERR2221162.contigs.RAST.CDS.1435 or ERR2221162.contigs.RAST.CDS.2329

10. nucleotide phosphatase, EC 2.4.2.1
   H+ + Nicotinate + alpha-D-Ribose 1-phosphate <-> Nicotinate D-ribonucleoside + phosphate  (cytosol)
   Genes: ERR2221162.contigs.RAST.CDS.570 or ERR2221162.contigs.RAST.CDS.2563

11. L-aspartate oxidase, EC 1.4.3.16
   L-aspartate + O2 -> Hydrogen peroxide + H+ + Iminoaspartate  (cytosol)
   Genes: ERR2221162.contigs.RAST.CDS.1886

12. NAD Kinase, EC 2.7.1.23
   ATP + NAD+ -> ADP + H+ + NADP+  (cytosol)
   Genes: ERR2221162.contigs.RAST.CDS.3156

13. NAD kinase (dTTP), EC 2.7.1.23
   dTTP + NAD+ -> dTDP + H+ + NADP+  (cytosol)
   Genes: ERR2221162.contigs.RAST.CDS.3156

14. nicotinamide-nucleotide adenylyltransferase, EC 2.7.7.1, 2.7.7.18
   ATP + H+ + NMN -> NAD+ + Diphosphate  (cytosol)
   Genes: ERR2221162.contigs.RAST.CDS.2569

15. NMN phosphatase, EC 3.1.3.2
   ADP + H+ + NMN -> ATP + N-Ribosylnicotinamide  (cytosol)
   Genes: ERR2221162.contigs.RAST.CDS.2569

16. Purine-Nucleoside Phosphorylase, EC 2.4.2.-, 2.4.2.1
   phosphate + N-Ribosylnicotinamide <-> H+ + Nicotinamide + alpha-D-Ribose 1-phosphate  (cytosol)
   Genes: ERR2221162.contigs.RAST.CDS.570 or ERR2221162.contigs.RAST.CDS.2563

17. nicotinamidase, EC 3.5.1.19
   H2O + Nicotinamide -> Nicotinate + Ammonium  (cytosol)
   Genes: ERR2221162.contigs.RAST.CDS.3710

18. NAD(P) transhydrogenase (B-specific), EC 1.6.1.1
   NAD+ + NADPH <-> NADH + NADP+  (cytosol)
   Genes: ERR2221162.contigs.RAST.CDS.2717 or ERR2221162.contigs.RAST.CDS.3476 or ERR2221162.contigs.RAST.CDS.3475

Genes: ERR2221162.contigs.RAST.CDS.1886, ERR2221162.contigs.RAST.CDS.3156, ERR2221162.contigs.RAST.CDS.3681, ERR2221162.contigs.RAST.CDS.2928, ERR2221162.contigs.RAST.CDS.2569, ERR2221162.contigs.RAST.CDS.3710, ERR2221162.contigs.RAST.CDS.1834, ERR2221162.contigs.RAST.CDS.1629, ERR2221162.contigs.RAST.CDS.2698, ERR2221162.contigs.RAST.CDS.570, ERR2221162.contigs.RAST.CDS.2563, ERR2221162.contigs.RAST.CDS.1435, ERR2221162.contigs.RAST.CDS.2329, ERR2221162.contigs.RAST.CDS.2413, ERR2221162.contigs.RAST.CDS.2717, ERR2221162.contigs.RAST.CDS.3476, ERR2221162.contigs.RAST.CDS.3475